MapMan bin: Protein biosynthesis > translation elongation > eEF5 poly-P/G elongation factor activity
Species: Cenchrus purpureus
Database: MapMan bin assignment (PLAZA 5.0)
Identifier: 17.5.3
Parent bin: Protein biosynthesis > translation elongation
Child terms with annotated genes: Protein biosynthesis > translation elongation > eEF5 poly-P/G elongation factor activity > poly-P/G elongation factor (eEF5/eIF5A) (11); Protein biosynthesis > translation elongation > eEF5 poly-P/G elongation factor activity > regulatory eEF5 hypusination (5)

Protein biosynthesis > translation elongation > eEF5 poly-P/G elongation factor activity > poly-P/G elongation factor (eEF5/eIF5A) (11):
GWHGAORA019700, GWHGAORA014047, GWHGAORA010393, GWHGAORA009752, GWHGAORA049445, GWHGAORA006379, GWHGAORA010438, GWHGAORA049369, GWHGAORA014087, GWHGAORA010318, GWHGAORA050860

Protein biosynthesis > translation elongation > eEF5 poly-P/G elongation factor activity > regulatory eEF5 hypusination (5):
GWHGAORA051002, GWHGAORA025836, GWHGAORA050995, GWHGAORA019569, GWHGAORA061153
